Metabolic network seed_Opt99287_1 of Salmonella typhimurium (strain LT2 / SGSC1412 / ATCC 700720): one group of reactions.

- ATP:L-glutamate 5-phosphotransferase (rxn00179): ADP + L-glutamyl 5-phosphate <=> ATP + L-glutamate [cytoplasm]. Genes: peg.310
- ATP:(R)-glycerate 3-phosphotransferase (rxn01102): ADP + H(+) + (2R)-3-phosphoglycerate <=> (R)-glycerate + ATP [cytoplasm]. Genes: peg.510 or peg.2856 or peg.3136
- ATP:4-methyl-5-(2-hydroxyethyl)-thiazole 2-phosphotransferase (rxn03075): ADP + H(+) + 4-methyl-5-(2-phosphooxyethyl)-thiazole <=> ATP + 5-(2-hydroxyethyl)-4-methylthiazole [cytoplasm]. Genes: peg.2072
- ATP:L-homoserine O-phosphotransferase (rxn01300): ADP + O-phospho-L-homoserine + H(+) <=> ATP + L-homoserine [cytoplasm]. Genes: peg.3
- ATP:NAD+ 2'-phosphotransferase (rxn00077): ADP + NADP(+) + H(+) <=> NAD(+) + ATP [cytoplasm]. Genes: peg.2591
- NAD kinase (dTTP) (rxn10060): NAD(+) + dTTP <=> NADP(+) + dTDP + H(+) [cytoplasm]. Genes: peg.2591
- ATP:dTDP phosphotransferase (rxn01512): ADP + dTTP <=> ATP + dTDP [cytoplasm]. Genes: peg.2440
- ATP:dUDP phosphotransferase (rxn01678): ADP + dUTP <=> ATP + dUDP [cytoplasm]. Genes: peg.2440
- ATP:dCDP phosphotransferase (rxn01673): ADP + dCTP <=> ATP + dCDP [cytoplasm]. Genes: peg.2440
- ATP:dADP phosphotransferase (rxn00839): ADP + dATP <=> ATP + dADP [cytoplasm]. Genes: peg.2440
- ATP:4-amino-2-methyl-5-phosphomethylpyrimidine phosphotransferase (rxn03108): 4-amino-2-methyl-5-(diphosphooxymethyl)pyrimidine + ADP <=> 4-amino-2-methyl-5-(phosphooxymethyl)pyrimidine + ATP [cytoplasm]. Genes: peg.2071
- ATP:pantothenate 4'-phosphotransferase (rxn12510): ADP + H(+) + (R)-4'-phosphopantothenate <=> ATP + (R)-pantothenate [cytoplasm]. Genes: peg.3986
- ATP:pyruvate,water phosphotransferase (rxn00147): ATP + pyruvate + H2O => AMP + 2 H(+) + phosphoenolpyruvate + phosphate [cytoplasm]. Genes: peg.1306
- ATP:pyridoxal 5'-phosphotransferase (rxn01807): ADP + H(+) + pyridoxamine 5'-phosphate <=> ATP + pyridoxamine [cytoplasm]. Genes: peg.2351
- ATP:pyridoxal 5'-phosphotransferase (rxn00124): ADP + pyridoxal 5'-phosphate + H(+) <=> ATP + pyridoxal [cytoplasm]. Genes: peg.2351
- ATP:pyridoxine 5'-phosphotransferase (rxn01396): ADP + H(+) + pyridoxine 5'-phosphate <=> ATP + pyridoxine [cytoplasm]. Genes: peg.2351
- ATP:pyruvate 2-O-phosphotransferase (rxn00148): ADP + H(+) + phosphoenolpyruvate <=> ATP + pyruvate [cytoplasm]. Genes: peg.1334 or peg.1828
- ATP:shikimate 3-phosphotransferase (rxn01739): ADP + 3-phosphoshikimate + H(+) <=> ATP + shikimate [cytoplasm]. Genes: peg.3367
- ATP:2,3,2',3'-tetrakis(3-hydroxytetradecanoyl)-D-glucosaminyl-beta-D-1,6-glucosaminyl-alpha-phosphate 4-O'-phosphotransferase (rxn03181): ADP + H(+) + lipid IVA (E. coli) <=> ATP + lipid A disaccharide (E. coli) [cytoplasm]. Genes: peg.950
- ATP:thymidine 5'-phosphotransferase (rxn01143): ADP + H(+) + dTMP <=> ATP + thymidine [cytoplasm]. Genes: peg.1694
- ATP:thiamine phosphotransferase (rxn01538): ADP + H(+) + thiamine phosphate <=> ATP + thiamine [cytoplasm]. Genes: peg.1169
- ATP:thiamin-phosphate phosphotransferase (rxn00438): ADP + thiamine diphosphate <=> ATP + thiamine phosphate [cytoplasm]. Genes: peg.404
- ATP:dUMP phosphotransferase (rxn01517): ADP + dUDP <=> ATP + dUMP [cytoplasm]. Genes: peg.216
- ATP:D-fructose 6-phosphotransferase (rxn00547): beta-D-fructose 6-phosphate + ADP + H(+) <=> D-fructose + ATP [cytoplasm]. Genes: peg.3140 or peg.3920
- ATP:beta-D-glucose 6-phosphotransferase (rxn01169): beta-D-glucose 6-phosphate + ADP + H(+) <=> beta-D-glucose + ATP [cytoplasm]. Genes: peg.2325
- diacylglycerol kinase (n-C14:0) (rxn08295): ADP + 1,2-ditetradecanoyl-sn-glycerol 3-phosphate <=> ATP + 1,2 ditetradecanoylglycerol [cytoplasm]. Genes: peg.4074
- diacylglycerol kinase (n-C16:0) (rxn08297): ADP + 1,2-dihexadecanoyl-sn-glycerol 3-phosphate <=> ATP + 1,2-dihexadecanoyl-sn-glycerol [cytoplasm]. Genes: peg.4074
- diacylglycerol kinase (n-C18:0) (rxn08299): ADP + 1,2-dioctadecanoyl-sn-glycerol 3-phosphate <=> ATP + 1,2-dioctadecanoylglycerol [cytoplasm]. Genes: peg.4074
- Phosphatidylglycerol synthase (n-C14:0) (rxn09109): CMP + Phosphatidylglycerophosphate (ditetradecanoyl, n-C14:0) <=> sn-glycerol 3-phosphate + CDP-1,2-ditetradecanoylglycerol [cytoplasm]. Genes: peg.1880
- Phosphatidylglycerol synthase (n-C14:1) (rxn09110): CMP + Phosphatidylglycerophosphate (ditetradec-7-enoyl, n-C14:1) <=> sn-glycerol 3-phosphate + CDP-1,2-ditetradec-7-enoylglycerol [cytoplasm]. Genes: peg.1880
- Phosphatidylglycerol synthase (n-C18:1) (rxn09114): CMP + Phosphatidylglycerophosphate (dioctadec-11-enoyl, n-C18:1) <=> sn-glycerol 3-phosphate + CDP-1,2-dioctadec-11-enoylglycerol [cytoplasm]. Genes: peg.1880
- Phosphatidylserine syntase (n-C12:0) (rxn09205): CDP-1,2-didodecanoylglycerol + L-serine => CMP + phosphatidylserine didodecanoyl [cytoplasm]. Genes: peg.2566
- Phosphatidylserine syntase (n-C14:0) (rxn09206): CDP-1,2-ditetradecanoylglycerol + L-serine => CMP + phosphatidylserine ditetradecanoyl [cytoplasm]. Genes: peg.2566
- Phosphatidylserine syntase (n-C14:1) (rxn09207): CDP-1,2-ditetradec-7-enoylglycerol + L-serine => CMP + phosphatidylserine ditetradec-7-enoyl [cytoplasm]. Genes: peg.2566
- Phosphatidylserine syntase (n-C16:1) (rxn09209): CDP-1,2-dihexadec-9-enoylglycerol + L-serine => CMP + phosphatidylserine dihexadec-9-enoyl [cytoplasm]. Genes: peg.2566
- Phosphatidylserine syntase (n-C18:1) (rxn09211): CDP-1,2-dioctadec-11-enoylglycerol + L-serine => CMP + phosphatidylserine dioctadec-11-enoyl [cytoplasm]. Genes: peg.2566
- isoheptadecanoyl-phosphatidate cytidylyltransferase (rxn10220): CTP + 1,2-diisoheptadecanoyl-sn-glycerol 3-phosphate <=> diphosphate + CDP-1,2-diisoheptadecanoylglycerol [cytoplasm]. Genes: peg.220
- anteisoheptadecanoyl-phosphatidate cytidylyltransferase (rxn10221): CTP + 1,2-dianteisoheptadecanoyl-sn-glycerol 3-phosphate <=> diphosphate + CDP-1,2-dianteisoheptadecanoylglycerol [cytoplasm]. Genes: peg.220
- isotetradecanoyl-phosphatidate cytidylyltransferase (rxn10222): CTP + 1,2-diisotetradecanoyl-sn-glycerol 3-phosphate <=> diphosphate + CDP-1,2-diisotetradecanoylglycerol [cytoplasm]. Genes: peg.220
- isopentadecanoyl-phosphatidate cytidylyltransferase (rxn10223): CTP + 1,2-diisopentadecanoyl-sn-glycerol 3-phosphate <=> diphosphate + CDP-1,2-diisopentadecanoylglycerol [cytoplasm]. Genes: peg.220
- anteisopentadecanoyl-phosphatidate cytidylyltransferase (rxn10224): CTP + 1,2-dianteisopentadecanoyl-sn-glycerol 3-phosphate <=> diphosphate + CDP-1,2-dianteisopentadecanoylglycerol [cytoplasm]. Genes: peg.220
- isohexadecanoyl-phosphatidate cytidylyltransferase (rxn10225): CTP + 1,2-diisohexadecanoyl-sn-glycerol 3-phosphate <=> diphosphate + CDP-1,2-diisohexadecanoylglycerol [cytoplasm]. Genes: peg.220
- isoheptadecanoyl-CDPdiacylglycerol-serine O-phosphatidyltransferase (rxn10226): L-serine + CDP-1,2-diisoheptadecanoylglycerol => CMP + Diisoheptadecanoylphosphatidylserine [cytoplasm]. Genes: peg.2566
- anteisoheptadecanoyl-CDPdiacylglycerol-serine O-phosphatidyltransferase (rxn10227): L-serine + CDP-1,2-dianteisoheptadecanoylglycerol => CMP + Dianteisoheptadecanoylphosphatidylserine [cytoplasm]. Genes: peg.2566
- isotetradecanoyl-CDPdiacylglycerol-serine O-phosphatidyltransferase (rxn10228): L-serine + CDP-1,2-diisotetradecanoylglycerol => CMP + Diisotetradecanoylphosphatidylserine [cytoplasm]. Genes: peg.2566
- isopentadecanoyl-CDPdiacylglycerol-serine O-phosphatidyltransferase (rxn10229): L-serine + CDP-1,2-diisopentadecanoylglycerol => CMP + Diisopentadecanoylphosphatidylserine [cytoplasm]. Genes: peg.2566
- anteisopentadecanoyl-CDPdiacylglycerol-serine O-phosphatidyltransferase (rxn10230): L-serine + CDP-1,2-dianteisopentadecanoylglycerol => CMP + Dianteisopentadecanoylphosphatidylserine [cytoplasm]. Genes: peg.2566
- isohexadecanoyl-CDPdiacylglycerol-serine O-phosphatidyltransferase (rxn10231): L-serine + CDP-1,2-diisohexadecanoylglycerol => CMP + Diisohexadecanoylphosphatidylserine [cytoplasm]. Genes: peg.2566
- isoheptadecanoyl-Diacylglycerol kinase (rxn10253): ADP + 1,2-diisoheptadecanoyl-sn-glycerol 3-phosphate <=> ATP + 1,2-Diisoheptadecanoyl-sn-glycerol [cytoplasm]. Genes: peg.4074
- anteisoheptadecanoyl-Diacylglycerol kinase (rxn10254): ADP + 1,2-dianteisoheptadecanoyl-sn-glycerol 3-phosphate <=> ATP + 1,2-Dianteisoheptadecanoyl-sn-glycerol [cytoplasm]. Genes: peg.4074
- isotetradecanoyl-Diacylglycerol kinase (rxn10255): ADP + 1,2-diisotetradecanoyl-sn-glycerol 3-phosphate <=> ATP + 1,2-Diisotetradecanoyl-sn-glycerol [cytoplasm]. Genes: peg.4074
- isopentadecanoyl-Diacylglycerol kinase (rxn10256): ADP + 1,2-diisopentadecanoyl-sn-glycerol 3-phosphate <=> ATP + 1,2-Diisopentadecanoyl-sn-glycerol [cytoplasm]. Genes: peg.4074
- anteisopentadecanoyl-Diacylglycerol kinase (rxn10257): ADP + 1,2-dianteisopentadecanoyl-sn-glycerol 3-phosphate <=> ATP + 1,2-Dianteisopentadecanoyl-sn-glycerol [cytoplasm]. Genes: peg.4074
- isohexadecanoyl-Diacylglycerol kinase (rxn10258): ADP + 1,2-diisohexadecanoyl-sn-glycerol 3-phosphate <=> ATP + 1,2-Diisohexadecanoyl-sn-glycerol [cytoplasm]. Genes: peg.4074
- isoheptadecanoyl-CDPdiacylglycerol:sn-glycerol-3-phosphate 3-phosphatidyltransferase (rxn10259): CMP + Diisoheptadecanoylphosphatidylglycerophosphate <=> sn-glycerol 3-phosphate + CDP-1,2-diisoheptadecanoylglycerol [cytoplasm]. Genes: peg.1880
- anteisoheptadecanoyl-CDPdiacylglycerol:sn-glycerol-3-phosphate 3-phosphatidyltransferase (rxn10260): CMP + Dianteisoheptadecanoylphosphatidylglycerophosphate <=> sn-glycerol 3-phosphate + CDP-1,2-dianteisoheptadecanoylglycerol [cytoplasm]. Genes: peg.1880
- isotetradecanoyl-CDPdiacylglycerol:sn-glycerol-3-phosphate 3-phosphatidyltransferase (rxn10261): CMP + Diisotetradecanoylphosphatidylglycerophosphate <=> sn-glycerol 3-phosphate + CDP-1,2-diisotetradecanoylglycerol [cytoplasm]. Genes: peg.1880
- isopentadecanoyl-CDPdiacylglycerol:sn-glycerol-3-phosphate 3-phosphatidyltransferase (rxn10262): CMP + Diisopentadecanoylphosphatidylglycerophosphate <=> sn-glycerol 3-phosphate + CDP-1,2-diisopentadecanoylglycerol [cytoplasm]. Genes: peg.1880
- anteisopentadecanoyl-CDPdiacylglycerol:sn-glycerol-3-phosphate 3-phosphatidyltransferase (rxn10263): CMP + Dianteisopentadecanoylphosphatidylglycerophosphate <=> sn-glycerol 3-phosphate + CDP-1,2-dianteisopentadecanoylglycerol [cytoplasm]. Genes: peg.1880
- isohexadecanoyl-CDPdiacylglycerol:sn-glycerol-3-phosphate 3-phosphatidyltransferase (rxn10264): CMP + Diisohexadecanoylphosphatidylglycerophosphate <=> sn-glycerol 3-phosphate + CDP-1,2-diisohexadecanoylglycerol [cytoplasm]. Genes: peg.1880
- palmitoyl-lipoteichoic acid synthesis (n=24), linked, N-acetylglucosamine substituted (rxn10307): 24 UDP + Palmitoyllipoteichoic acid (n=24), linked, N-acetyl-D-glucosamine <=> 24 UDP-N-acetyl-alpha-D-glucosamine + Palmitoyllipoteichoic acid (n=24), linked, unsubstituted [cytoplasm]. Genes: peg.3782
- myristoyl-lipoteichoic acid synthesis (n=24), linked, N-acetylglucosamine substituted (rxn10308): 24 UDP + Myristoyllipoteichoic acid (n=24), linked, N-acetyl-D-glucosamine <=> 24 UDP-N-acetyl-alpha-D-glucosamine + Myristoyllipoteichoic acid (n=24), linked, unsubstituted [cytoplasm]. Genes: peg.3782
- stearoyl-lipoteichoic acid synthesis (n=24), linked, N-acetylglucosamine substituted (rxn10309): 24 UDP + Stearoyllipoteichoic acid (n=24), linked, N-acetyl-D-glucosamine <=> 24 UDP-N-acetyl-alpha-D-glucosamine + Stearoyllipoteichoic acid (n=24), linked, unsubstituted [cytoplasm]. Genes: peg.3782
- isoheptadecanoyl-lipoteichoic acid synthesis (n=24), linked, N-acetylglucosamine substituted (rxn10310): 24 UDP + Isoheptadecanoyllipoteichoic acid (n=24), linked, N-acetyl-D-glucosamine <=> 24 UDP-N-acetyl-alpha-D-glucosamine + Isoheptadecanoyllipoteichoic acid (n=24), linked, unsubstituted [cytoplasm]. Genes: peg.3782
- anteisoheptadecanoyl-lipoteichoic acid synthesis (n=24), linked, N-acetylglucosamine substituted (rxn10311): 24 UDP + Anteisoheptadecanoyllipoteichoic acid (n=24), linked, N-acetyl-D-glucosamine <=> 24 UDP-N-acetyl-alpha-D-glucosamine + Anteisoheptadecanoyllipoteichoic acid (n=24), linked, unsubstituted [cytoplasm]. Genes: peg.3782
- isotetradecanoyl-lipoteichoic acid synthesis (n=24), linked, N-acetylglucosamine substituted (rxn10312): 24 UDP + Isotetradecanoyllipoteichoic acid (n=24), linked, N-acetyl-D-glucosamine <=> 24 UDP-N-acetyl-alpha-D-glucosamine + Isotetradecanoyllipoteichoic acid (n=24), linked, unsubstituted [cytoplasm]. Genes: peg.3782
- isopentadecanoyl-lipoteichoic acid synthesis (n=24), linked, N-acetylglucosamine substituted (rxn10313): 24 UDP + Isopentadecanoyllipoteichoic acid (n=24), linked, N-acetyl-D-glucosamine <=> 24 UDP-N-acetyl-alpha-D-glucosamine + Isopentadecanoyllipoteichoic acid (n=24), linked, unsubstituted [cytoplasm]. Genes: peg.3782
- anteisopentadecanoyl-lipoteichoic acid synthesis (n=24), linked, N-acetylglucosamine substituted (rxn10314): 24 UDP + Anteisopentadecanoyllipoteichoic acid (n=24), linked, N-acetyl-D-glucosamine <=> 24 UDP-N-acetyl-alpha-D-glucosamine + Anteisopentadecanoyllipoteichoic acid (n=24), linked, unsubstituted [cytoplasm]. Genes: peg.3782
- isohexadecanoyl-lipoteichoic acid synthesis (n=24), linked, N-acetylglucosamine substituted (rxn10315): 24 UDP + Isohexadecanoyllipoteichoic acid (n=24), linked, N-acetyl-D-glucosamine <=> 24 UDP-N-acetyl-alpha-D-glucosamine + Isohexadecanoyllipoteichoic acid (n=24), linked, unsubstituted [cytoplasm]. Genes: peg.3782
- ATP:2-amino-4-hydroxy-6-hydroxymethyl-7,8-dihydropteridine 6'-pyrophosphotransferase (rxn02503): AMP + H(+) + (7,8-dihydropterin-6-yl)methyl diphosphate <=> ATP + 6-hydroxymethyl-7,8-dihydropterin [cytoplasm]. Genes: peg.181
- GDP:D-mannose-1-phosphate guanylyltransferase (rxn00640): GDP + alpha-D-mannose 1-phosphate + H(+) <=> GDP-alpha-D-mannose + phosphate [cytoplasm]. Genes: peg.2009 or peg.2030
- UDP-N-acetylmuramoyl-L-alanyl-gamma-D-glutamyl-meso-2,6-diaminopimeloyl-D-alanyl-D-alanine:undecaprenyl-phosphate phospho-N-acetylmuramoyl-pentapeptide-transferase (rxn03904): UMP + di-trans,octa-cis-undecaprenyl diphospho-N-acetyl-alpha-D-muramoyl-L-alanyl-D-glutamyl-meso-2,6-diaminopimeloyl-D-alanyl-D-alanine <=> all-trans-undecaprenyl phosphate + UDP-N-acetylmuramoyl-L-alanyl-D-glutamyl-6-carboxy-L-lysyl-D-alanyl- D-alanine [cytoplasm]. Genes: peg.123
- ATP:Sedoheptulose 7-phosphate 1-phosphotransferase (rxn01343): ADP + H(+) + D-sedoheptulose 1,7-bisphosphate <=> ATP + D-sedoheptulose 7-phosphate [cytoplasm]. Genes: peg.3916
- Phosphatidylglycerol synthase (n-C16:0) (rxn09111): CMP + Phosphatidylglycerophosphate dihexadecanoyl <=> sn-glycerol 3-phosphate + CDP-1,2-dihexadecanoylglycerol [cytoplasm]. Genes: peg.1880
- Phosphatidylglycerol synthase (n-C16:1) (rxn09112): CMP + Phosphatidylglycerophosphate dihexadec-9-enoyl <=> sn-glycerol 3-phosphate + CDP-1,2-dihexadec-9-enoylglycerol [cytoplasm]. Genes: peg.1880
- Phosphatidylglycerol synthase (n-C18:0) (rxn09113): CMP + Phosphatidylglycerophosphate dioctadecanoyl <=> 1,2-dioctadecanoyl-sn-glycero-3-cytidine 5'-diphosphate + sn-glycerol 3-phosphate [cytoplasm]. Genes: peg.1880
- Phosphatidylserine syntase (n-C16:0) (rxn09208): CDP-1,2-dihexadecanoylglycerol + L-serine => CMP + phosphatidylserine dihexadecanoyl [cytoplasm]. Genes: peg.2566
- Phosphatidylserine syntase (n-C18:0) (rxn09210): 1,2-dioctadecanoyl-sn-glycero-3-cytidine 5'-diphosphate + L-serine => CMP + phosphatidylserine dioctadecanoyl [cytoplasm]. Genes: peg.2566
- UTP:N-acetyl-alpha-D-glucosamine-1-phosphate uridylyltransferase (rxn00293): UTP + N-acetyl-D-mannosamine 1-phosphate + H(+) <=> diphosphate + UDP-N-acetyl-alpha-D-glucosamine [cytoplasm]. Genes: peg.3735
- UDPMurAc(oyl-L-Ala-D-gamma-Glu-L-Lys-D-Ala-D-Ala):undecaprenyl-phosphate phospho-N-acetylmuramoyl-pentapeptide-transferase (rxn03903): UMP + Mur2Ac(oyl-L-Ala-gamma-D-Glu-L-Lys-D-Ala-D-Ala)-di-trans,octa-cis-undecaprenyl diphosphate <=> all-trans-undecaprenyl phosphate + UDP-N-acetyl-alpha-D-muramoyl-L-alanyl-gamma-D-glutamyl-L-lysyl-D-alanyl-D-alanine [cytoplasm]. Genes: peg.123
- ATP:L-xylulose 1-phosphotransferase (rxn01390): ADP + L-xylulose 1-phosphate <=> ATP + Lyxulose + H(+) [cytoplasm]. Genes: peg.3901
- ATP:D-glycero-beta-D-manno-heptose 7-phosphate 1-phosphotransferase (rxn03918): ADP + D-glycero-beta-D-manno-heptose 1,7-bisphosphate + H(+) <=> ATP + D-glycero-beta-D-manno-heptose 7-phosphate [cytoplasm]. Genes: peg.3091
- UDP-N-acetyl-D-glucosamine:undecaprenyl-phosphate N-acetyl-D-glucosamine phosphotransferase (rxn08040): N-acetyl-alpha-D-glucosaminyl-di-trans,octa-cis-undecaprenyl diphosphate + UMP <=> UDP-N-acetyl-alpha-D-glucosamine + all-trans-undecaprenyl phosphate [cytoplasm]. Genes: peg.3782
- N-Acetylneuraminate pyruvate-lyase (N-acetyl-D-mannosamine-forming) (rxn01322): N-acetyl-D-mannosamine + pyruvate <=> N-acetylneuraminate [cytoplasm]. Genes: peg.3225
- CoA:apo-[acyl-carrier-protein] pantetheinephosphotransferase (rxn06023): adenosine 3',5'-bisphosphate + ACP <=> CoA + Apoprotein [acyl carrier protein] [cytoplasm]. Genes: peg.2491
- ATP:carbamate phosphotransferase (rxn00114): ADP + carbamoyl phosphate + 2 H(+) <=> ATP + CO2 + NH4(+) [cytoplasm]. Genes: peg.4294 or peg.517
- ATP:4-(Cytidine 5'-diphospho)-2-C-methyl-D-erythritol 2-phosphotransferase (rxn03908): ADP + 4-CDP-2-C-methyl-D-erythritol 2-phosphate + H(+) <=> ATP + 4-CDP-2-C-methyl-D-erythritol [cytoplasm]. Genes: peg.1720
- CTP: 2-C-Methyl-D-erythritol 4-phosphate cytidylyltransferase (rxn03907): CTP + H(+) + 2-C-methyl-D-erythritol 4-phosphate <=> diphosphate + 4-CDP-2-C-methyl-D-erythritol [cytoplasm]. Genes: peg.2826
- CDP-diacylglycerol synthetase (n-C14:0) (rxn08307): CTP + 1,2-ditetradecanoyl-sn-glycerol 3-phosphate <=> diphosphate + CDP-1,2-ditetradecanoylglycerol [cytoplasm]. Genes: peg.220
- CDP-diacylglycerol synthetase (n-C14:1) (rxn08308): CTP + 1,2-ditetradec-7-enoyl-sn-glycerol 3-phosphate <=> diphosphate + CDP-1,2-ditetradec-7-enoylglycerol [cytoplasm]. Genes: peg.220
- CDP-diacylglycerol synthetase (n-C16:0) (rxn08309): CTP + 1,2-dihexadecanoyl-sn-glycerol 3-phosphate <=> diphosphate + CDP-1,2-dihexadecanoylglycerol [cytoplasm]. Genes: peg.220
- CDP-diacylglycerol synthetase (n-C16:1) (rxn08310): CTP + 1,2-dihexadec-9-enoyl-sn-glycerol 3-phosphate <=> diphosphate + CDP-1,2-dihexadec-9-enoylglycerol [cytoplasm]. Genes: peg.220
- CDP-diacylglycerol synthetase (n-C18:0) (rxn08311): CTP + 1,2-dioctadecanoyl-sn-glycerol 3-phosphate <=> diphosphate + 1,2-dioctadecanoyl-sn-glycero-3-cytidine 5'-diphosphate [cytoplasm]. Genes: peg.220
- CDP-diacylglycerol synthetase (n-C18:1) (rxn08312): CTP + 1,2-dioctadec-11-enoyl-sn-glycerol 3-phosphate <=> diphosphate + CDP-1,2-dioctadec-11-enoylglycerol [cytoplasm]. Genes: peg.220
- ATP:dGMP phosphotransferase (rxn01509): ADP + dGDP <=> ATP + dGMP [cytoplasm]. Genes: peg.3616
- ATP:GMP phosphotransferase (rxn00239): GMP + ATP <=> GDP + ADP [cytoplasm]. Genes: peg.3616
- Guanylate kinase (rxn09562): GMP + dATP <=> GDP + dADP [cytoplasm]. Genes: peg.3616
- ATP:guanosine 5'-phosphotransferase (rxn00914): GMP + ADP + H(+) <=> guanosine + ATP [cytoplasm]. Genes: peg.476
- ATP:GTP 3'-diphosphotransferase (rxn00303): GTP + ATP <=> AMP + guanosine 3'-diphosphate 5'-triphosphate [cytoplasm]. Genes: peg.2853 or peg.3618
- ATP:4-amino-5-hydroxymethyl-2-methylpyrimidine 5-phosphotransferase (rxn02484): 4-amino-2-methyl-5-(phosphooxymethyl)pyrimidine + ADP + H(+) <=> 4-amino-5-hydroxymethyl-2-methylpyrimidine + ATP [cytoplasm]. Genes: peg.2071
- ATP:inosine 5'-phosphotransferase (rxn00835): IMP + ADP + H(+) <=> inosine + ATP [cytoplasm]. Genes: peg.476
- ATP:UDP phosphotransferase (rxn00117): UTP + ADP <=> UDP + ATP [cytoplasm]. Genes: peg.2440
- ATP:CDP phosphotransferase (rxn00409): CDP + ATP <=> CTP + ADP [cytoplasm]. Genes: peg.2440
- ATP:nicotinamide-nucleotide adenylyltransferase (rxn02155): deamido-NAD(+) + diphosphate <=> nicotinate beta-D-ribonucleotide + ATP + H(+) [cytoplasm]. Genes: peg.625
- Phosphatidylglycerol synthase (n-C12:0) (rxn09108): CMP + Phosphatidylglycerophosphate (didodecanoyl, n-C12:0) <=> sn-glycerol 3-phosphate + CDP-1,2-didodecanoylglycerol [cytoplasm]. Genes: peg.1880
- ATP:N-ribosylnicotinamide 5'-phosphotransferase (rxn01671): beta-nicotinamide D-riboside + ATP <=> ADP + H(+) + beta-nicotinamide D-ribonucleotide [cytoplasm]. Genes: peg.4405
- ATP:sulfate adenylyltransferase (rxn00379): adenosine 5'-phosphosulfate + diphosphate <=> ATP + H(+) + sulfate [cytoplasm]. Genes: peg.2830 and peg.2831
- ATP:UMP phosphotransferase (rxn00119): UDP + ADP <=> UMP + ATP [cytoplasm]. Genes: peg.216
- ATP:uridine 5'-phosphotransferase (rxn00709): uridine + ATP <=> ADP + UMP + H(+) [cytoplasm]. Genes: peg.2047
- GTP:uridine 5'-phosphotransferase (rxn00713): uridine + GTP <=> GDP + UMP + H(+) [cytoplasm]. Genes: peg.2047
- UTP:cytidine 5'-phosphotransferase (rxn00368): UTP + cytidine <=> UDP + CMP + H(+) [cytoplasm]. Genes: peg.2047
- UTP:uridine 5'-phosphotransferase (rxn00712): UTP + uridine <=> UDP + UMP + H(+) [cytoplasm]. Genes: peg.2047
- ITP:cytidine 5'-phosphotransferase (rxn00707): CMP + IDP + H(+) <=> ITP + cytidine [cytoplasm]. Genes: peg.945
- ATP:IDP phosphotransferase (rxn00515): ITP + ADP <=> IDP + ATP [cytoplasm]. Genes: peg.2440
- ATP:D-ribose-5-phosphate diphosphotransferase (rxn00770): alpha-D-ribofuranose 5-phosphate + ATP <=> 5-phospho-alpha-D-ribose 1-diphosphate + AMP + 3 H(+) [cytoplasm]. Genes: peg.1721
- Sulfate adenyltransferase (rxn09240): adenosine 5'-phosphosulfate + GDP + diphosphate + phosphate <=> GTP + ATP + sulfate + H2O [cytoplasm]. Genes: peg.2830 and peg.2831
- ITP:uridine 5'-phosphotransferase (rxn00715): uridine + ITP <=> IDP + UMP + H(+) [cytoplasm]. Genes: peg.2047
- ATP:N-acyl-D-mannosamine 6-phosphotransferase (rxn01951): N-acetyl-D-mannosamine + ATP + H(+) <=> N-acetyl-D-mannosamine 6-phosphate + ADP [cytoplasm]. Genes: peg.3222
- ATP:adenylylsulfate 3'-phosphotransferase (rxn00361): adenosine 5'-phosphosulfate + ATP <=> 3'-phosphoadenylyl sulfate + ADP + H(+) [cytoplasm]. Genes: peg.2829
- ATP:pantetheine-4'-phosphate adenylyltransferase (rxn02175): 3'-dephospho-CoA + diphosphate <=> ATP + H(+) + (R)-4'-phosphopantetheine [cytoplasm]. Genes: peg.3601
- ATP:GDP phosphotransferase (rxn00237): GDP + ATP <=> GTP + ADP [cytoplasm]. Genes: peg.2440
- ATP:CMP phosphotransferase (rxn00364): CDP + ADP <=> CMP + ATP [cytoplasm]. Genes: peg.945
- CDP-diacylglycerol synthetase (n-C12:0) (rxn08306): CTP + 1,2-didodecanoyl-sn-glycerol 3-phosphate <=> diphosphate + CDP-1,2-didodecanoylglycerol [cytoplasm]. Genes: peg.220
- dATP:cytidine 5'-phosphotransferase (rxn01128): CMP + H(+) + dADP <=> cytidine + dATP [cytoplasm]. Genes: peg.2047
- dATP:uridine 5'-phosphotransferase (rxn01129): uridine + dATP <=> UMP + H(+) + dADP [cytoplasm]. Genes: peg.2047
- dCTP:cytidine 5'-phosphotransferase (rxn01705): CMP + H(+) + dCDP <=> cytidine + dCTP [cytoplasm]. Genes: peg.2047
- dCTP:uridine 5'-phosphotransferase (rxn01674): uridine + dCTP <=> UMP + H(+) + dCDP [cytoplasm]. Genes: peg.2047
- dGTP:cytidine 5'-phosphotransferase (rxn01510): CMP + H(+) + dGDP <=> cytidine + dGTP [cytoplasm]. Genes: peg.2047
- dGTP:uridine 5'-phosphotransferase (rxn01370): uridine + dGTP <=> UMP + H(+) + dGDP [cytoplasm]. Genes: peg.2047
- ATP:dephospho-CoA 3'-phosphotransferase (rxn00100): 3'-dephospho-CoA + ATP => ADP + CoA + H(+) [cytoplasm]. Genes: peg.138
- dTTP:cytidine 5'-phosphotransferase (rxn01515): CMP + dTDP + H(+) <=> cytidine + dTTP [cytoplasm]. Genes: peg.2047
- dTTP:uridine 5'-phosphotransferase (rxn01516): uridine + dTTP <=> UMP + dTDP + H(+) [cytoplasm]. Genes: peg.2047
- dUTP:cytidine 5'-phosphotransferase (rxn01706): CMP + H(+) + dUDP <=> cytidine + dUTP [cytoplasm]. Genes: peg.2047
- dUTP:uridine 5'-phosphotransferase (rxn01679): uridine + dUTP <=> UMP + H(+) + dUDP [cytoplasm]. Genes: peg.2047
- ATP:3-phospho-D-glycerate 1-phosphotransferase (rxn01100): (2R)-3-phospho-glyceroyl phosphate + ADP <=> ATP + (2R)-3-phosphoglycerate [cytoplasm]. Genes: peg.2962
- ATP:D-galactose 1-phosphotransferase (rxn00808): D-galactose + ATP <=> ADP + alpha-D-galactose 1-phosphate + H(+) [cytoplasm]. Genes: peg.741
- ATP:glycerol 3-phosphotransferase (rxn00615): ADP + sn-glycerol 3-phosphate + H(+) <=> ATP + glycerol [cytoplasm]. Genes: peg.3940
- ATP:D-Gluconate 6-phosphotransferase (rxn01275): ADP + 6-phospho-D-gluconate + H(+) <=> D-gluconate + ATP [cytoplasm]. Genes: peg.4313 or peg.3419
- dTTP:alpha-D-glucose-1-phosphate thymidylyltransferase (rxn01675): diphosphate + dTDP-alpha-D-glucose <=> alpha-D-glucose 1-phosphate + H(+) + dTTP [cytoplasm]. Genes: peg.2020
- ATP:2-dehydro-3-deoxy-D-gluconate 6-phosphotransferase (rxn01123): ADP + 2-dehydro-3-deoxy-6-phospho-D-gluconate + H(+) <=> 2-dehydro-3-deoxy-D-gluconate + ATP [cytoplasm]. Genes: peg.3489
- ATP:2-dehydro-3-deoxy-galactonokinase (rxn02429): ADP + 2-dehydro-3-deoxy-6-phospho-D-galactonate + H(+) <=> 2-dehydro-3-deoxy-D-galactonate + ATP [cytoplasm]. Genes: peg.3703
- UTP:alpha-D-galactose-1-phosphate uridylyltransferase (rxn00355): UTP + alpha-D-galactose 1-phosphate + H(+) <=> UDP-alpha-D-galactose + diphosphate [cytoplasm]. Genes: peg.742
- ATP:alpha-D-glucose-1-phosphate adenylyltransferase (rxn00695): diphosphate + ADP-alpha-D-glucose <=> alpha-D-glucose 1-phosphate + ATP + H(+) [cytoplasm]. Genes: peg.3414
- ATP:D-tagatose-6-phosphate 1-phosphotransferase (rxn02314): D-tagatofuranose 6-phosphate + ATP <=> ADP + D-tagatofuranose 1,6-bisphosphate + H(+) [cytoplasm]. Genes: peg.2130 or peg.3916 or peg.3146
- ATP:D-fructose-6-phosphate 1-phosphotransferase (rxn00545): beta-D-fructose 6-phosphate + ATP <=> ADP + beta-D-fructose 1,6-bisphosphate + H(+) [cytoplasm]. Genes: peg.1284 or peg.3916
- ATP:D-ribulose 5-phosphotransferase (rxn01114): ADP + D-ribulose 5-phosphate + H(+) <=> ATP + alpha-D-ribulose [cytoplasm]. Genes: peg.101
- ATP:L-ribulose 5-phosphotransferase (rxn01763): ADP + H(+) + L-ribulose 5-phosphate <=> ATP + beta-L-ribulofuranose [cytoplasm]. Genes: peg.101
- ATP:D-xylulose 5-phosphotransferase (rxn01199): ADP + D-xylulose 5-phosphate + H(+) <=> ATP + alpha-D-xylulofuranose [cytoplasm]. Genes: peg.3536
- ATP:D-fructose-1-phosphate 6-phosphotransferase (rxn01492): ADP + beta-D-fructose 1,6-bisphosphate + H(+) <=> beta-D-fructose 1-phosphate + ATP [cytoplasm]. Genes: peg.2130
- CTP:3-deoxy-D-manno-octulosonate cytidylyltransferase (rxn02405): CTP + 3-deoxy-D-manno-octulosonate => diphosphate + CMP-3-deoxy-beta-D-manno-octulosonate [cytoplasm]. Genes: peg.953
- R02750 (rxn01987): ADP + 2-deoxy-D-ribose 5-phosphate + H(+) <=> ATP + 2-deoxy-D-ribose [cytoplasm]. Genes: peg.3667 or peg.3758
- UTP:alpha-D-glucose-1-phosphate uridylyltransferase (rxn00213): UTP + alpha-D-glucose 1-phosphate + H(+) <=> diphosphate + UDP-alpha-D-glucose [cytoplasm]. Genes: peg.1696 or peg.2023
- R05223 (rxn03538): GMP + adenosylcob(III)alamin + H(+) <=> adenosylcob(III)inamide-GDP + alpha-ribazole [cytoplasm]. Genes: peg.1942
- ATP:L-fuculose 1-phosphotransferase (rxn02319): ADP + L-fuculose 1-phosphate + H(+) <=> L-fuculose + ATP [cytoplasm]. Genes: peg.2872
- ATP:L-rhamnulose 1-phosphotransferase (rxn02161): ADP + L-rhamnulose 1-phosphate + H(+) <=> L-rhamnulose + ATP [cytoplasm]. Genes: peg.3901
- CTP:alpha-D-glucose-1-phosphate cytidylyltransferase (rxn00702): CTP + alpha-D-glucose 1-phosphate + H(+) <=> diphosphate + CDP-alpha-D-glucose [cytoplasm]. Genes: peg.2017
- R06558 (rxn04413): GDP + adenosylcob(III)inamide phosphate + H(+) <=> GTP + adenosylcob(III)inamide [cytoplasm]. Genes: peg.1943
- ATP:D-ribose 5-phosphotransferase (rxn00772): ADP + alpha-D-ribofuranose 5-phosphate <=> D-ribose + ATP + H(+) [cytoplasm]. Genes: peg.3667 or peg.3758
- R05222 (rxn03537): GTP + adenosylcob(III)inamide phosphate + H(+) <=> diphosphate + adenosylcob(III)inamide-GDP [cytoplasm]. Genes: peg.1943
- R05221 (rxn03536): ADP + adenosylcob(III)inamide phosphate + H(+) <=> adenosylcob(III)inamide + ATP [cytoplasm]. Genes: peg.1943
- ATP:cytidine 5'-phosphotransferase (rxn00365): CMP + ADP + H(+) <=> cytidine + ATP [cytoplasm]. Genes: peg.2047
- GTP:cytidine 5'-phosphotransferase (rxn00369): GDP + CMP + H(+) <=> GTP + cytidine [cytoplasm]. Genes: peg.2047
- ATP:D-glucose 6-phosphotransferase (rxn00216): ADP + D-glucose 6-phosphate + H(+) <=> D-glucose + ATP [cytoplasm]. Genes: peg.2325
- ATP:D-glycero-beta-D-manno-heptose 1-phosphate adenylyltransferase (rxn03916): ADP-D-glycero-beta-D-manno-heptose + diphosphate <=> D-glycero-beta-D-manno-heptose 1-phosphate + ATP + H(+) [cytoplasm]. Genes: peg.3091
- ATP:riboflavin 5'-phosphotransferase (rxn00392): ADP + FMN <=> ATP + 2 H(+) + riboflavin [cytoplasm]. Genes: peg.46
- ATP:FMN adenylyltransferase (rxn00122): FMN + ATP + H(+) => diphosphate + FAD [cytoplasm]. Genes: peg.46
- ATP:N-acetyl-L-glutamate 5-phosphotransferase (rxn01917): ADP + N-acetyl-L-glutamyl 5-phosphate <=> ATP + N-acetyl-L-glutamate [cytoplasm]. Genes: peg.3975
- ATP:L-aspartate 4-phosphotransferase (rxn00337): ADP + 4-phospho-L-aspartate <=> L-aspartate + ATP [cytoplasm]. Genes: peg.2 or peg.3955 or peg.4058
- ATP:acetate phosphotransferase (rxn00225): ADP + acetyl phosphate <=> ATP + acetate [cytoplasm]. Genes: peg.2260 or peg.3132
- ATP:AMP phosphotransferase (rxn00097): 2 ADP <=> AMP + ATP [cytoplasm]. Genes: peg.473
- adenylate kinase (Inorganic triphosphate) (rxn10052): ADP + diphosphate <=> AMP + H(+) + triphosphate [cytoplasm]. Genes: peg.473
- ATP:nicotinamide-nucleotide adenylyltransferase (rxn00105): diphosphate + NAD(+) <=> ATP + H(+) + beta-nicotinamide D-ribonucleotide [cytoplasm]. Genes: peg.625 or peg.4405
- ATP:propanoate phosphotransferase (rxn00985): propanoate + ATP <=> ADP + propanoyl phosphate [cytoplasm]. Genes: peg.2260 or peg.1982 or peg.3132
- ATP:dAMP phosphotransferase (rxn01127): ADP + dADP <=> ATP + dAMP [cytoplasm]. Genes: peg.473
- ATP:dGDP phosphotransferase (rxn01353): ADP + dGTP <=> ATP + dGDP [cytoplasm]. Genes: peg.2440
- ATP:dCMP phosphotransferase (rxn01219): ADP + dCDP <=> ATP + dCMP [cytoplasm]. Genes: peg.945
- diacylglycerol kinase (n-C12:0) (rxn08294): ADP + 1,2-didodecanoyl-sn-glycerol 3-phosphate <=> ATP + 1,2-Diacyl-sn-glycerol (didodecanoyl, n-C12:0) [cytoplasm]. Genes: peg.4074
- diacylglycerol kinase (n-C14:1) (rxn08296): ADP + 1,2-ditetradec-7-enoyl-sn-glycerol 3-phosphate <=> ATP + 1,2-Diacyl-sn-glycerol (ditetradec-7-enoyl, n-C14:1) [cytoplasm]. Genes: peg.4074
- diacylglycerol kinase (n-C16:1) (rxn08298): ADP + 1,2-dihexadec-9-enoyl-sn-glycerol 3-phosphate <=> ATP + 1,2-Diacyl-sn-glycerol (dihexadec-9-enoyl, n-C16:1) [cytoplasm]. Genes: peg.4074
- diacylglycerol kinase (n-C18:1) (rxn08300): ADP + 1,2-dioctadec-11-enoyl-sn-glycerol 3-phosphate <=> ATP + 1,2-Diacyl-sn-glycerol (dioctadec-11-enoyl, n-C18:1) [cytoplasm]. Genes: peg.4074
- ATP:dTMP phosphotransferase (rxn01513): ADP + dTDP <=> ATP + dTMP [cytoplasm]. Genes: peg.1161
- ATP:deoxyuridine 5'-phosphotransferase (rxn01518): ADP + H(+) + dUMP <=> ATP + 2'-deoxyuridine [cytoplasm]. Genes: peg.1694

Group: Transferases: transferring phosphorus-containing groups (EC 2.7)
